AGORA2 Coprococcus eutactus ERR1203946: Nucleotide salvage pathway
Organism: Coprococcus eutactus ERR1203946
4 reactions and 3 genes.

- Adenine + 5-Phospho-alpha-D-ribose 1-diphosphate → AMP + Diphosphate in the cytosol. Adenine Phosphoribosyltransferase (EC 2.4.2.7, 2.4.2.8), encoded by ERR1203946.contigs.RAST.CDS.2360.
- Guanine + 5-Phospho-alpha-D-ribose 1-diphosphate → GMP + Diphosphate in the cytosol. Guanine Phosphoribosyltransferase (EC 2.4.2.22, 2.4.2.7, 2.4.2.8), encoded by ERR1203946.contigs.RAST.CDS.2068.
- Hypoxanthine + 5-Phospho-alpha-D-ribose 1-diphosphate → IMP + Diphosphate in the cytosol. Hypoxanthine Phosphoribosyltransferase (Hypoxanthine) (EC 2.4.2.8), encoded by ERR1203946.contigs.RAST.CDS.2068.
- 5-Phospho-alpha-D-ribose 1-diphosphate + uracil → Diphosphate + UMP in the cytosol. uracil phosphoribosyltransferase (EC 2.4.2.9), encoded by unknown gene and ERR1203946.contigs.RAST.CDS.1143.